Pathway: Pyruvate metabolism - Christiangramia salexigens
KEGG pathway grl00620
Organism: Christiangramia salexigens (Prokaryotes > Bacteria > Bacteroidota > Christiangramia)
The steps and any description are KEGG's general ones. This genome's genes are matched to them by orthology.
Class: Metabolism > Carbohydrate metabolism

Pyruvate oxidation, pyruvate => acetyl-CoA (module M00307, complete in this genome)
1. Pyruvate + Thiamin diphosphate => 2-(alpha-Hydroxyethyl)thiamine diphosphate. Pyruvate + Thiamin diphosphate <=> 2-(alpha-Hydroxyethyl)thiamine diphosphate + CO2 (R00014, EC 1.2.4.1). Catalysed by pyruvate dehydrogenase E1 component subunit alpha: LPB144_12205; pyruvate dehydrogenase E1 component subunit beta: LPB144_07740.
2. 2-(alpha-Hydroxyethyl)thiamine diphosphate + Enzyme N6-(lipoyl)lysine <=> [Dihydrolipoyllysine-residue acetyltransferase] S-acetyldihydrolipoyllysine + Thiamin diphosphate (R03270, EC 1.2.4.1). Catalysed by pyruvate dehydrogenase E1 component subunit alpha: LPB144_12205; pyruvate dehydrogenase E1 component subunit beta: LPB144_07740.
3. [Dihydrolipoyllysine-residue acetyltransferase] S-acetyldihydrolipoyllysine <=> Acetyl-CoA + Enzyme N6-(dihydrolipoyl)lysine. Acetyl-CoA + Enzyme N6-(dihydrolipoyl)lysine <=> CoA + [Dihydrolipoyllysine-residue acetyltransferase] S-acetyldihydrolipoyllysine (R02569, EC 2.3.1.12). Catalysed by pyruvate dehydrogenase E2 component (dihydrolipoyllysine-residue acetyltransferase): LPB144_12210.
  Alternative to steps 1-3: Pyruvate => Acetyl-CoA. Pyruvate + CoA + NAD+ <=> Acetyl-CoA + CO2 + NADH + H+ (R00209, EC 1.2.1.104). Catalysed by pyruvate dehydrogenase E1 component subunit alpha: LPB144_12205; pyruvate dehydrogenase E1 component subunit beta: LPB144_07740; dihydrolipoyl dehydrogenase: LPB144_01505, LPB144_02715; pyruvate dehydrogenase E2 component (dihydrolipoyllysine-residue acetyltransferase): LPB144_12210.
4. Enzyme N6-(dihydrolipoyl)lysine <=> Enzyme N6-(lipoyl)lysine. Enzyme N6-(dihydrolipoyl)lysine + NAD+ <=> Enzyme N6-(lipoyl)lysine + NADH + H+ (R07618, EC 1.8.1.4). Catalysed by dihydrolipoyl dehydrogenase: LPB144_01505, LPB144_02715.

CAM (Crassulacean acid metabolism), dark (module M00168, complete in this genome)
1. Phosphoenolpyruvate + CO2 => Oxaloacetate. Orthophosphate + Oxaloacetate <=> H2O + Phosphoenolpyruvate + CO2 (R00345, EC 4.1.1.31). Catalysed by phosphoenolpyruvate carboxylase: LPB144_04085.
2. Oxaloacetate <=> (S)-Malate. (S)-Malate + NAD+ <=> Oxaloacetate + NADH + H+ (R00342, EC 1.1.1.37). Catalysed by malate dehydrogenase: LPB144_12860.

Further reactions
  (S)-Malate <=> Pyruvate + CO2. (S)-Malate + NADP+ <=> Pyruvate + CO2 + NADPH + H+ (R00216, EC 1.1.1.40). Catalysed by malate dehydrogenase (oxaloacetate-decarboxylating)(NADP+): LPB144_08240.
  Phosphoenolpyruvate => Pyruvate. ATP + Pyruvate <=> ADP + Phosphoenolpyruvate (R00200, EC 2.7.1.40). Catalysed by pyruvate kinase: LPB144_10075.
  Acetate <=> Acetyl adenylate. ATP + Acetate <=> Diphosphate + Acetyl adenylate (R00316, EC 6.2.1.1). Catalysed by acetyl-CoA synthetase: LPB144_02535.
  Acetyl adenylate <=> Acetyl-CoA. Acetyl adenylate + CoA <=> AMP + Acetyl-CoA (R00236, EC 6.2.1.1). Catalysed by acetyl-CoA synthetase: LPB144_02535.
  Acetyl-CoA => Acetoacetyl-CoA. 2 Acetyl-CoA <=> CoA + Acetoacetyl-CoA (R00238, EC 2.3.1.9). Catalysed by acetyl-CoA C-acetyltransferase: LPB144_03990.
  Acetyl-CoA => Malonyl-CoA. ATP + Acetyl-CoA + HCO3- <=> ADP + Orthophosphate + Malonyl-CoA (R00742, EC 6.4.1.2). Catalysed by acetyl-CoA carboxylase, biotin carboxylase subunit: LPB144_10255; acetyl-CoA carboxylase carboxyl transferase subunit alpha: LPB144_00335; acetyl-CoA carboxylase carboxyl transferase subunit beta: LPB144_07320; acetyl-CoA carboxylase biotin carboxyl carrier protein: LPB144_10260.
  Acetyl-CoA => alpha-Isopropylmalate. alpha-Isopropylmalate + CoA <=> Acetyl-CoA + 3-Methyl-2-oxobutanoic acid + H2O (R01213, EC 2.3.3.13). Catalysed by 2-isopropylmalate synthase: LPB144_01795.
  Oxaloacetate <=> Phosphoenolpyruvate. ATP + Oxaloacetate <=> ADP + Phosphoenolpyruvate + CO2 (R00341, EC 4.1.1.49). Catalysed by phosphoenolpyruvate carboxykinase (ATP): LPB144_08670.
  Phosphoenolpyruvate => Pyruvate. Nucleoside triphosphate + Pyruvate <=> NDP + Phosphoenolpyruvate (R02320, EC 2.7.1.40). Catalysed by pyruvate kinase: LPB144_10075.
  (S)-Malate <=> Fumarate. (S)-Malate <=> Fumarate + H2O (R01082, EC 4.2.1.2). Catalysed by fumarate hydratase, class II: LPB144_03000.
  Ethanol <=> Acetaldehyde. Ethanol + NADP+ <=> Acetaldehyde + NADPH + H+ (R00746, EC 1.1.1.2). Catalysed by alcohol dehydrogenase (NADP+): LPB144_02685; alcohol dehydrogenase (NADP+): LPB144_00995.
  (R)-Lactaldehyde <=> Methylglyoxal. (R)-Lactaldehyde + NAD+ <=> Methylglyoxal + NADH + H+ (R02527, EC 1.1.1.79). Catalysed by glyoxylate/hydroxypyruvate reductase: LPB144_07660.
  (R)-S-Lactoylglutathione <=> Methylglyoxal. (R)-S-Lactoylglutathione <=> Glutathione + Methylglyoxal (R02530, EC 4.4.1.5). Catalysed by lactoylglutathione lyase: LPB144_11765.

Modules complete in this genome
  CAM (Crassulacean acid metabolism), dark (M00168)
  Pyruvate oxidation, pyruvate => acetyl-CoA (M00307)
